# Lipid metabolism > lipid degradation > glycerol metabolism

Organism: Elaeis guineensis
Source: MapMan bin assignment (PLAZA 5.0)

Lipid metabolism > lipid degradation > glycerol metabolism > glycerol-3-phosphatase (2):
p5.00_sc00005_p0207, p5.00_sc00020_p0069

Lipid metabolism > lipid degradation > glycerol metabolism > glycerol kinase (1):
- p5.00_sc00376_p0006

Lipid metabolism > lipid degradation > glycerol metabolism > NAD-dependent glycerol-3-phosphate dehydrogenase (4):
- p5.00_sc00172_p0021
- p5.00_sc00086_p0048
- p5.00_sc00189_p0032
- p5.00_sc00032_p0116

Lipid metabolism > lipid degradation > glycerol metabolism > FAD-dependent glycerol-3-phosphate dehydrogenase (1):
- p5.00_sc00115_p0021

Identifier: 5.7.4
Parent bin: Lipid metabolism > lipid degradation
Child terms with annotated genes: Lipid metabolism > lipid degradation > glycerol metabolism > glycerol-3-phosphatase (2); Lipid metabolism > lipid degradation > glycerol metabolism > glycerol kinase (1); Lipid metabolism > lipid degradation > glycerol metabolism > NAD-dependent glycerol-3-phosphate dehydrogenase (4); Lipid metabolism > lipid degradation > glycerol metabolism > FAD-dependent glycerol-3-phosphate dehydrogenase (1)
